# Coenzyme metabolism > lipoic acid biosynthesis

Organism: Saccharum spontaneum
Source: MapMan bin assignment (PLAZA 5.0)

Coenzyme metabolism > lipoic acid biosynthesis > lipoate synthase (4):
Sspon.05G0010140-4D, Sspon.05G0010140-1A, Sspon.05G0010140-3C, Sspon.05G0010140-2B

Coenzyme metabolism > lipoic acid biosynthesis > lipoyltransferase (5):
- Sspon.02G0030380-2C
- Sspon.02G0030380-3D
- Sspon.02G0030380-1A
- Sspon.01G0038230-2D
- Sspon.01G0038230-1B

Identifier: 7.15
Parent bin: Coenzyme metabolism
Child terms with annotated genes: Coenzyme metabolism > lipoic acid biosynthesis > lipoate synthase (4); Coenzyme metabolism > lipoic acid biosynthesis > lipoyltransferase (5)
